EMBL GEMs Clostridium saccharolyticum An168: genome-scale metabolic model of Clostridium saccharolyticum An168
Built automatically with CarveMe from the RefSeq genome (Machado et al. 2018, PMID 30192979).

The model has 1220 reactions, 916 metabolites and 560 genes. Metabolites by compartment: cytosol 651, extracellular space 151, periplasm 114.
The model file names no subsystems; reactions are grouped by the subsystem or pathway that their identifiers have in BiGG, VMH, KEGG or MetaCyc, so a group may be only a fragment of its pathway.

Subsystems (reactions, genes):
- Exchange and demand reactions: 154, 0
- Cell Envelope Biosynthesis: 106, 35
- Nucleotide Salvage Pathway: 88, 39
- Cofactor and Prosthetic Group Biosynthesis: 86, 65
- Alternate Carbon Metabolism: 84, 65
- Transport, Inner Membrane: 74, 52
- Transport: 73, 80
- Glycerophospholipid metabolism: 59, 9
- Transport, Outer Membrane Porin: 40, 1
- Membrane Lipid Metabolism: 40, 9
- Transport, extracellular: 38, 17
- Inorganic Ion Transport and Metabolism: 26, 10
- Purine and Pyrimidine Biosynthesis: 22, 21
- Glycolysis / Gluconeogenesis: 21, 28
- Arginine and proline metabolism: 19, 16
- Reactions with no subsystem: 17, 13
- Valine, leucine, and isoleucine metabolism: 15, 10
- Tyrosine, Tryptophan, and Phenylalanine Metabolism: 13, 17
- Cysteine Metabolism: 11, 6
- Methionine Metabolism: 11, 8
- Threonine and Lysine Metabolism: 11, 16
- Folate Metabolism: 10, 6
- Glycine and Serine Metabolism: 9, 14
- Pentose phosphate pathway: 9, 7
- Alanine and Aspartate Metabolism: 8, 11
- Transport, Outer Membrane: 7, 1
- Pyruvate metabolism: 7, 6
- Vitamins and Cofactor Biosynthesis: 7, 5
- Amino Acid Metabolism: 7, 4
- Murein Biosynthesis: 6, 3
- 4 hydroxyphenylacetate catabolism: 5, 0
- Lipids: 5, 1
- Murein Recycling: 5, 1
- Histidine metabolism: 5, 5
- Methylglyoxal Metabolism: 5, 7
- Anaplerotic Reactions: 5, 4
- Carbohydrates and related molecules: 4, 1
- Amino acids and related molecules: 4, 3
- Glutamate metabolism: 4, 4
- Central Metabolism: 4, 2
- Butanoate metabolism: 3, 2
- Nitrogen metabolism: 3, 1
- Citric Acid Cycle: 3, 7
- Fatty Acid Metabolism: 3, 0
- Valine, leucine and isoleucine degradation: 3, 2
- Galactose metabolism: 3, 1
- Fatty Acid Degradation: 2, 1
- Nucleotide Metabolism: 2, 2
- Thiamine metabolism: 2, 1
- Glycerolipid metabolism: 2, 3
- Tryptophan metabolism: 2, 3
- ATP-driven transport: 2, 3
- Starch and sucrose metabolism: 2, 2
- Aromatic Compound degradation: 2, 0
- Oxidative Phosphorylation: 2, 3
- Aromatic Compounds Degradation, Toluene Pathway: 2, 0
- Pyrimidine metabolism: 2, 2
- Folate biosynthesis: 2, 0
- Polyprenyl Metabolism: 2, 1
- Fructose and mannose metabolism: 2, 2
- Energy Metabolism: 2, 2
- Nitrite metabolism: 2, 2
- Biomass and maintenance functions: 2, 3
- Respiration: 2, 2
- Pentose and glucuronate interconversions: 2, 0
- Aromatic Compounds Degradation, B Ketoadipate pathway: 1, 0
- Benzoate degradation: 1, 1
- Pyruvate Met: 1, 2
- Nucleotides: 1, 1
- Stickland Reaction: 1, 1
- 1 2 Propanediol Catabolism: 1, 0
- Redox Metabolism: 1, 1
- Purine metabolism: 1, 0
- Cellulose Metabolism: 1, 0
- Secondary transporters: 1, 0
- Phosphate and sulfur: 1, 0
- Membrane bioenergetics: 1, 1
- Putative Transporters: 1, 0
- Glyoxylate and dicarboxylate metabolism: 1, 0
- Glyoxylate Metabolism: 1, 1
- Tyrosine metabolism: 1, 1
- Citrate cycle (TCA cycle): 1, 0
- Photosynthesis: 1, 1
- Inositol phosphate metabolism: 1, 0
- NAD Metabolism: 1, 1
- Nicotinate and nicotinamide metabolism: 1, 1
- Nitrate Reduction Pathway: 1, 0
- ORN transport: 1, 0
- Photorespiration/Glyoxylate Degredation: 1, 1
- TCA cycle: 1, 1
- Propanoate metabolism: 1, 2
- Nucleotides and nucleic acids: 1, 1
- Vitamin B6 metabolism: 1, 0
- Pyridoxine Metabolism: 1, 0
- Raffinose Metabolism: 1, 1
- Alternate Carbon source: 1, 1
- Glycogen and sucrose metabolism: 1, 0
- Alanine, aspartate and glutamate metabolism: 1, 1
- SUCC transport: 1, 1
- SUC transport: 1, 0
- Lipopolysaccharide biosynthesis: 1, 1
- Glycine, serine, alanine, and threonine metabolism: 1, 1
- Nucleotide interconversion: 1, 0
- Sulfur metabolism: 1, 0
- Aminosugar metabolism: 1, 1

Biomass reaction Biomass reaction: 0.000215957 10-Formyltetrahydrofolate + 0.497466 L-Alanine + 0.000215957 S-Adenosyl-L-methionine + 0.286451 L-Arginine + 0.233442 L-Asparagine + 0.233442 L-Aspartate + 52.4155 ATP + 0.00504062 Calcium + 0.00504062 Chloride + 0.000557809 Coenzyme A + 9.68419e-05 Co2+ + 0.129292 CTP + 0.000686609 Cu2+ + 0.0886878 L-Cysteine + 0.0253397 DATP + 0.0261638 DCTP + 0.0261638 DGTP + 0.0253397 DTTP + 0.000215957 Flavin adenine dinucleotide oxidized + 0.00650293 Fe2+ + 0.00756142 Fe3+ + 0.254849 L-Glutamine + 0.254849 L-Glutamate + 0.59329 Glycine + 0.208303 GTP + 47.0666 H2O + 0.0917461 L-Histidine + 0.281354 L-Isoleucine + 0.189029 Potassium + 0.436303 L-Leucine + 0.332324 L-Lysine + 0.148832 L-Methionine + 0.00840103 Magnesium + 0.000215957 5,10-Methylenetetrahydrofolate + 0.000669178 Mn2+ + 9.68419e-05 Menaquinol 8 + 0.00177318 Nicotinamide adenine dinucleotide + 0.000432883 Nicotinamide adenine dinucleotide phosphate + 0.179414 L-Phenylalanine + 0.214074 L-Proline + 0.000215957 Pyridoxal 5'-phosphate + 0.000215957 Riboflavin + 0.208977 L-Serine + 0.004201 Sulfate + 0.000215957 5,6,7,8-Tetrahydrofolate + 0.000215957 Thiamine diphosphate + 0.245675 L-Threonine + 0.0550478 L-Tryptophan + 0.133541 L-Tyrosine + 0.0968419 Undecaprenyl-diphospho-N-acetylmuramoyl-(N-acetylglucosamine)-L-ala-D-glu-meso-2,6-diaminopimeloyl-D-ala-D-ala + 0.139553 UTP + 0.409798 L-Valine + 0.000330231 Zinc => 52.2462 ADP + 52.2462 H+ + 52.242 Phosphate + 0.749462 Diphosphate